Organism: Manihot esculenta
Source: MapMan bin assignment (MapMan store resource 540)

Genes assigned to this bin (1):
- LOC110609654 (ribosomal RNA processing protein 1 homolog)

MapMan bin: Protein biosynthesis > ribosome biogenesis > rRNA biosynthesis > rRNA processing factor (RRP1)
Identifier: 17.1.1.5
Parent bin: Protein biosynthesis > ribosome biogenesis > rRNA biosynthesis
